EMBL GEMs Chitinilyticum litopenaei DSM 21440: Folate Metabolism
Organism: Chitinilyticum litopenaei DSM 21440
10 reactions and 12 genes.
The model file names no subsystems; reactions are grouped by the subsystem or pathway that their identifiers have in BiGG, VMH, KEGG or MetaCyc, so a group may be only a fragment of its pathway.

1. Glycolaldehyde dehydrogenase (GCALDD), EC 1.2.1.21
   Glycolaldehyde + H2O + NAD+ -> Glycolate + 2 H+ + NADH  (cytosol)

2. 2-amino-4-hydroxy-6-hydroxymethyldihydropteridine diphosphokinase (HPPK)
   ATP + 2 Amino 4 hydroxy 6 hydroxymethyl 7 8 dihydropteridine -> AMP + H+ + 2 Amino 4 hydroxy 6 hydroxymethyl 7 8 dihydropteridine diphosphate  (cytosol)
   Genes: WP_043648506.1

3. Dihydropteroate synthase (FOLD3), EC 2.5.1.15
   4-Aminobenzoate + 2 Amino 4 hydroxy 6 hydroxymethyl 7 8 dihydropteridine diphosphate -> Dihydropteroate + Diphosphate  (cytosol)
   Genes: WP_028455338.1

4. Aminomethyltransferase (FOMETRi), EC 2.1.2.10
   5-Formyltetrahydrofolate + H+ -> H2O + 5,10-Methenyltetrahydrofolate  (cytosol)
   Genes: WP_028453960.1

5. Methenyltetrahydrofolate cyclohydrolase (MTHFC), EC 3.5.4.9
   H2O + 5,10-Methenyltetrahydrofolate <-> 10-Formyltetrahydrofolate + H+  (cytosol)
   Genes: WP_028456064.1

6. Formyltetrahydrofolate deformylase (FTHFD), EC 3.5.1.10
   10-Formyltetrahydrofolate + H2O -> Formate + H+ + 5,6,7,8-Tetrahydrofolate  (cytosol)
   Genes: WP_028455160.1

7. Glycine Cleavage System (GLYCL), EC 2.1.2.10
   Glycine + NAD+ + 5,6,7,8-Tetrahydrofolate -> CO2 + 5,10-Methylenetetrahydrofolate + NADH + Ammonium  (cytosol)
   Genes: (WP_028453203.1 and WP_028455474.1 and WP_028455475.1 and WP_028455497.1) or (WP_028453203.1 and WP_028455474.1 and WP_028455475.1 and WP_028456109.1)

8. Methylenetetrahydrofolate dehydrogenase (NADP) (MTHFD), EC 1.5.1.5
   5,10-Methylenetetrahydrofolate + NADP+ <-> 5,10-Methenyltetrahydrofolate + NADPH  (cytosol)
   Genes: WP_028456064.1

9. Tetrahydrofolate aminomethyltransferase (THFAT), EC 2.1.2.10
   H2O + 5,10-Methenyltetrahydrofolate -> 5-Formyltetrahydrofolate + H+  (cytosol)
   Genes: WP_028454788.1

10. 5 10 methylenetetrahydrofolatereductase  NADPH (MTHFR3), EC 1.5.1.20
   2 H+ + 5,10-Methylenetetrahydrofolate + NADPH -> 5-Methyltetrahydrofolate + NADP+  (cytosol)
   Genes: WP_028455905.1